Isopentenyl diphosphate biosynthesis via DXP pathway in Sulfidibacter corallicola

Class: Isoprenoid biosynthesis. Proteins placed by automatic annotation (unreviewed entries).

Sub-pathway: isopentenyl diphosphate from 1-deoxy-D-xylulose 5-phosphate
Step 1 of 6: 1-deoxy-D-xylulose-5-phosphate reductoisomerase (EC 1.1.1.267). Genes: dxr (J3U87_05715, A0A8A4TSF1)
  2-C-methyl-D-erythritol 4-phosphate + NADP(+) = 1-deoxy-D-xylulose 5-phosphate + NADPH + H(+) [RHEA:13717]
Step 3 of 6: 4-(cytidine 5'-diphospho)-2-C-methyl-D-erythritol kinase (EC 2.7.1.148). Genes: ispE (J3U87_10890, A0A8A4TVE4)
  4-CDP-2-C-methyl-D-erythritol + ATP = 4-CDP-2-C-methyl-D-erythritol 2-phosphate + ADP + H(+) [RHEA:18437]
Step 4 of 6: 2-C-methyl-D-erythritol 2,4-cyclodiphosphate synthase (EC 4.6.1.12); 2-C-methyl-D-erythritol 4-phosphate cytidylyltransferase (EC 2.7.7.60). Genes: ispDF (J3U87_16780, A0A8A4TYS9)
  4-CDP-2-C-methyl-D-erythritol 2-phosphate = 2-C-methyl-D-erythritol 2,4-cyclic diphosphate + CMP [RHEA:23864]
  2-C-methyl-D-erythritol 4-phosphate + CTP + H(+) = 4-CDP-2-C-methyl-D-erythritol + diphosphate [RHEA:13429]
Step 5 of 6: (E)-4-hydroxy-3-methylbut-2-enyl-diphosphate synthase (flavodoxin) (EC 1.17.7.3). Genes: ispG (J3U87_12045, A0A8A4TVL1)
  (2E)-4-hydroxy-3-methylbut-2-enyl diphosphate + oxidized [flavodoxin] + H2O + 2 H(+) = 2-C-methyl-D-erythritol 2,4-cyclic diphosphate + reduced [flavodoxin] [RHEA:43604]
Step 6 of 6: 4-hydroxy-3-methylbut-2-enyl diphosphate reductase (EC 1.17.7.4). Genes: ispH (J3U87_11860, A0A8A4TUW2)
  isopentenyl diphosphate + 2 oxidized [2Fe-2S]-[ferredoxin] + H2O = (2E)-4-hydroxy-3-methylbut-2-enyl diphosphate + 2 reduced [2Fe-2S]-[ferredoxin] + 2 H(+) [RHEA:24488]
  dimethylallyl diphosphate + 2 oxidized [2Fe-2S]-[ferredoxin] + H2O = (2E)-4-hydroxy-3-methylbut-2-enyl diphosphate + 2 reduced [2Fe-2S]-[ferredoxin] + 2 H(+) [RHEA:24825]
